MapMan bin: Lipid metabolism > fatty acid biosynthesis > mitochondrial fatty acid synthase (mtFAS) system > malonyl-CoA:ACP transacylase (MCAT)
Species: Anthoceros agrestis
Database: MapMan bin assignment (PLAZA 5.0)
Identifier: 5.1.5.4
Parent bin: Lipid metabolism > fatty acid biosynthesis > mitochondrial fatty acid synthase (mtFAS) system

Genes assigned to this bin (1):
- AagrBONN_evm.TU.Sc2ySwM_228.2654
